A KEGG organism pathway
Organism: Anaerococcus obesiensis (Prokaryotes > Bacteria > other Bacillota > Anaerococcus)
Derived from the reference map by orthology, which does not show that the pathway is active here.

Genes:
- mfd (I6H46_08275): transcription-repair coupling factor [K03723; EC 5.6.2.4]
- uvrA (I6H46_01205): excinuclease ABC subunit UvrA [K03701]
- uvrB (I6H46_01210): excinuclease ABC subunit UvrB [K03702]
- uvrC (I6H46_08700): excinuclease ABC subunit UvrC [K03703]
- I6H46_04155: ATP-dependent helicase [K03657; EC 5.6.2.4]
- I6H46_08360: UvrD-helicase domain-containing protein [K03657; EC 5.6.2.4]
- I6H46_08740: ATP-dependent helicase [K03657; EC 5.6.2.4]
- ligA (I6H46_08355): NAD-dependent DNA ligase LigA [K01972; EC 6.5.1.2]
- I6H46_07255: ATP-dependent DNA helicase [K10844; EC 5.6.2.3]

The pathway described above: Nucleotide excision repair - Anaerococcus obesiensis
KEGG pathway aob03420
Class: Genetic Information Processing > Replication and repair

Nucleotide excision repair (NER) is a mechanism to recognize and repair bulky DNA damage caused by compounds, environmental carcinogens, and exposure to UV-light. In humans hereditary defects in the NER pathway are linked to at least three diseases: xeroderma pigmentosum (XP), Cockayne syndrome (CS), and trichothiodystrophy (TTD). The repair of damaged DNA involves at least 30 polypeptides within two different sub-pathways of NER known as transcription-coupled repair (TCR-NER) and global genome repair (GGR-NER). TCR refers to the expedited repair of lesions located in the actively transcribed strand of genes by RNA polymerase II (RNAP II). In GGR-NER the first step of damage recognition involves XPC-hHR23B complex together with XPE complex (in prokaryotes, uvrAB complex). The following steps of GGR-NER and TCR-NER are similar.
